Organism: Marchantia polymorpha
Source: MapMan bin assignment (MapMan store resource 538)

Genes assigned to this bin (1):
- mapoly0107s0007

MapMan bin: DNA damage response > base excision repair (BER) > apurinic/apyrimidinic (AP) endonuclease activities > AP-endonuclease (APE2)
Identifier: 14.5.10.2
Parent bin: DNA damage response > base excision repair (BER) > apurinic/apyrimidinic (AP) endonuclease activities
